# Cytoskeleton organisation > microtubular network > microtubule dynamics > cortical microtubule organisation > Exocyst complex recruiting factor (VETH)

Organism: Beta vulgaris subsp. vulgaris
Source: MapMan bin assignment (MapMan store resource 534)

Genes assigned to this bin (2):
- bv4_078350_wwpx
- bv1_020440_pqpd

Identifier: 20.1.5.5.1
Parent bin: Cytoskeleton organisation > microtubular network > microtubule dynamics > cortical microtubule organisation
